Cholesterol biosynthesis in Austrofundulus limnaeus

Class: Steroid biosynthesis. Proteins placed by automatic annotation (unreviewed entries).

Member: diphosphomevalonate decarboxylase (EC 4.1.1.33). Genes: mvda (A0A2I4APK4)
  (R)-5-diphosphomevalonate + ATP = isopentenyl diphosphate + ADP + CO2 + phosphate [RHEA:23732]
Member: 7-dehydrocholesterol reductase (EC 1.3.1.21). Genes: dhcr7 (A0A2I4BSA5)
  cholesterol + NADP(+) = 7-dehydrocholesterol + NADPH + H(+) [RHEA:23984]
  7-dehydrodesmosterol + NADPH + H(+) = desmosterol + NADP(+) [RHEA:46740]
Member: Delta(14)-sterol reductase (EC 1.3.1.70). Genes: LOC106532953 (A0A2I4CX58)
  5alpha-cholest-8,14-dien-3beta-ol + NADPH + H(+) = 5alpha-cholest-8-en-3beta-ol + NADP(+) [RHEA:46456]
  4,4-dimethyl-8,14-cholestadien-3beta-ol + NADPH + H(+) = 4,4-dimethyl-5alpha-cholest-8-en-3beta-ol + NADP(+) [RHEA:46812]
  4,4-dimethyl-5alpha-cholesta-8,24-dien-3beta-ol + NADP(+) = 4,4-dimethyl-5alpha-cholesta-8,14,24-trien-3beta-ol + NADPH + H(+) [RHEA:18561]
Member: Delta(14)-sterol reductase (EC 1.3.1.70). Genes: tm7sf2 (A0A2I4BVW8)
  4,4-dimethyl-8,14-cholestadien-3beta-ol + NADPH + H(+) = 4,4-dimethyl-5alpha-cholest-8-en-3beta-ol + NADP(+) [RHEA:46812]
  4,4-dimethyl-5alpha-cholesta-8,24-dien-3beta-ol + NADP(+) = 4,4-dimethyl-5alpha-cholesta-8,14,24-trien-3beta-ol + NADPH + H(+) [RHEA:18561]
  5alpha-cholest-8,14-dien-3beta-ol + NADPH + H(+) = 5alpha-cholest-8-en-3beta-ol + NADP(+) [RHEA:46456]
